Glycerol degradation via glycerol kinase pathway in Micromonospora phaseoli

Class: Polyol metabolism. Proteins placed by automatic annotation (unreviewed entries).

Sub-pathway: sn-glycerol 3-phosphate from glycerol
Step 1 of 1: glycerol kinase (EC 2.7.1.30). Genes: glpK (SAMN05443287_104192, A0A1H6YEK6)
  glycerol + ATP = sn-glycerol 3-phosphate + ADP + H(+) [RHEA:21644]
